Lipoprotein biosynthesis (diacylglyceryl transfer) in Hyphomonas jannaschiana VP2

Class: Protein modification. Proteins placed by automatic annotation (unreviewed entries).

Member: phosphatidylglycerol--prolipoprotein diacylglyceryl transferase (EC 2.5.1.145). Genes: lgt (HJA_07517, A0A059FEU7)
  L-cysteinyl-[prolipoprotein] + a 1,2-diacyl-sn-glycero-3-phospho-(1'-sn-glycerol) = an S-1,2-diacyl-sn-glyceryl-L-cysteinyl-[prolipoprotein] + sn-glycerol 1-phosphate + H(+) [RHEA:56712]
